Disease: Thrombocytopenia 7
Species: Mus musculus
Database: Rat Genome Database disease ontology annotations
Identifier: DOID:9008457
Synonyms: THC7; thrombocytopenia, autosomal dominant, 7
Parent terms: is a thrombocytopenia
Evidence codes: ISO sequence orthology

Genes annotated directly (2):
- Agxt (alanine-glyoxylate aminotransferase): ISO from OMIA PMID:1672096
- Ikzf5 (IKAROS family zinc finger 5): ISO from OMIM; ISO from ClinVar PMID:25741868
